Gut microbiome atlas model msp_1153, a genome-scale metabolic model of Dialister sp. UBA1703 (metagenomic species pangenome msp_1153): subsystems with one or two reactions
The model file names no subsystems; reactions are grouped by the subsystem or pathway that their identifiers have in BiGG, VMH, KEGG or MetaCyc, so a group may be only a fragment of its pathway.

(aminomethyl)phosphonate degradation
- H2O + PPi → 2 Phosphate + 2 H+ in the cytosol. Pyrophosphate phosphohydrolase (EC 3.6.1.1), no gene assigned.

superoxide radicals degradation
- 2 O2- → O2 + H2O2 in the cytosol. Superoxide:superoxide oxidoreductase (EC 1.15.1.1), no gene assigned.

glucose and glucose-1-phosphate degradation
- H2O + Glucose-1-phosphate → Phosphate + D-Glucose + H+ in the cytosol. D-Glucose-1-phosphate phosphohydrolase (EC 3.1.3.10), no gene assigned.

Synthesis and degradation of ketone bodies
- HMG-CoA ⇌ Acetyl-CoA + Acetoacetate in the cytosol. (S)-3-Hydroxy-3-methylglutaryl-CoA acetoacetate-lyase (EC 4.1.3.4), no gene assigned.
- Succinyl-CoA + Acetoacetate ⇌ Succinate + Acetoacetyl-CoA in the cytosol. Succinyl-CoA:3-oxo-acid CoA-transferase (EC 2.8.3.5), no gene assigned.

superpathway of chorismate metabolism
- H2O + GTP → Formate + H+ + 7,8-Dihydroneopterin 3'-triphosphate in the cytosol. GTP 7,8-8,9-dihydrolase (EC 3.5.4.16), no gene assigned.

S-methyl-5-thio-alpha-D-ribose 1-phosphate degradation II
- MTTL + O-Acetyl-L-homoserine → Acetate + L-Methionine + H+ in the cytosol. O-Acetyl-L-homoserine acetate-lyase (adding methanethiol) (EC 2.5.1.49, 4.2.99.10), no gene assigned.

guaiacol biosynthesis
- S-Adenosyl-L-methionine + Catechol → S-Adenosyl-homocysteine + H+ + Guaiacol in the cytosol. S-Adenosyl-L-methionine:catechol O-methyltransferase (EC 2.1.1.6), no gene assigned.

Fatty acid elongation
- CoA + 3-Oxohexanoyl-CoA → Acetyl-CoA + Butyryl-CoA in the cytosol. Acetyl-CoA:acetyl-CoA C-acetyltransferase (EC 2.3.1.9, 2.3.1.16), no gene assigned.

Inositol phosphate metabolism
- H2O + Inositol 1-phosphate → Phosphate + H+ + L-Inositol in the cytosol. myo-Inositol 1-phosphate phosphahydrolase (EC 3.1.3.25), no gene assigned.
- H2O + Inositol 4-phosphate → Phosphate + H+ + L-Inositol in the cytosol. myo-Inositol 4-phosphate phosphahydrolase (EC 3.1.3.25), no gene assigned.

superpathway of (Kdo)2-lipid A biosynthesis
- D-Arabinose5-phosphate ⇌ D-Ribulose5-phosphate in the cytosol. D-Arabinose-5-phosphate ketol-isomerase (EC 5.3.1.13), no gene assigned.

L-idonate degradation
- NADH + H+ + 5-Dehydrogluconate → NAD + GLCN in the cytosol. D-Gluconate:NAD+ 5-oxidoreductase (EC 1.1.1.69), no gene assigned.
- NADPH + H+ + 5-Dehydrogluconate → NADP + GLCN in the cytosol. D-Gluconate:NADP+ 5-oxidoreductase (EC 1.1.1.69), no gene assigned.

sedoheptulose bisphosphate bypass
- ATP + Sedoheptulose7-phosphate → ADP + Sedoheptulose 1,7-bisphosphate in the cytosol. ATP:Sedoheptulose 7-phosphate 1-phosphotransferase (EC 2.7.1.11), no gene assigned.

L-lysine biosynthesis I
- Pyruvate + L-Aspartate4-semialdehyde → 2 H2O + H+ + Dihydrodipicolinate in the cytosol. L-Aspartate-4-semialdehyde hydro-lyase (adding pyruvate and (EC 4.2.1.52), no gene assigned.

C5-Branched dibasic acid metabolism
- ATP + CoA + Itaconate ⇌ ADP + Phosphate + Itaconyl-CoA in the cytosol. Itaconate:CoA ligase (ADP-forming) (EC 6.2.1.5), no gene assigned.

Taurine and hypotaurine metabolism
- H2O + NAD + 3-Sulfinoalanine → NADH + H+ + L-Cysteate in the cytosol. rxn01758, no gene assigned.

phenylmercury acetate degradation
- NADP + Hg → NADPH + H+ + Hg2+ in the cytosol. Hg:NADP+ oxidoreductase (EC 1.16.1.1), no gene assigned.

Caprolactam degradation
- H2O + 2-Oxepanone → H+ + 6-Hydroxyhexanoate in the cytosol. epsilon-Caprolactone lactonohydrolase (EC 3.1.1.17), no gene assigned.

lactose degradation II
- H2O + 3-Ketolactose → beta-D-Glucose + 3-Keto-beta-D-galactose in the cytosol. 3-Ketolactose galactohydrolase (EC 3.2.1.23), no gene assigned.

Styrene degradation
- H2O + Acrylamide → NH3 + Acrylate in the cytosol. AMID5 (EC 3.5.1.4), no gene assigned.
- NH3 + PACT → 2 H2O + H+ + Benzyl cyanide in the cytosol. phenylacetonitrile aminohydrolase (EC 3.5.5.1), no gene assigned.

Atrazine degradation
- Ethylamine + N-Isopropylammelide → H2O + H+ + Hydroxyatrazine in the cytosol. 4-(Ethylamino)-2-hydroxy-6-(isopropylamino)-1,3,5-triazine (EC 3.5.99.3), no gene assigned.
- H2O + 2-Chloro-4-hydroxy-6-amino-1,3,5-triazine ⇌ H+ + Cl- + Ammelide in the cytosol. 4-(ethylamino)-2-hydroxy-6-(isopropylamino)-1,3,5-triazine (EC 3.5.99.3), no gene assigned.

poly(ribitol phosphate) wall teichoic acid biosynthesis I (B. subtilis)
- UDP-N-acetyl-D-mannosamine + Undecaprenyl diphospho N-acetyl-glucosamine ⇌ UDP + N-Acetyl-beta-D-mannosaminyl-1,4-N-acetyl-D- glucosaminyldiphosphoundecaprenol in the cytosol. UDP-N-acetyl-D-mannosamine:N-acetyl-beta-D- (EC 2.4.1.187), no gene assigned.

acetyl-CoA fermentation to butanoate II
- NADPH + H+ + Acetoacetyl-CoA → NADP + 3-Hydroxybutanoyl-CoA in the cytosol. (S)-3-Hydroxybutanoyl-CoA:NADP+ oxidoreductase (EC 1.1.1.157), no gene assigned.

Butirosin and neomycin biosynthesis
- NADH + FMN + H+ → NAD + FMNH2 in the cytosol. FMNH2:NAD+ oxidoreductase (EC 1.5.1.29), no gene assigned.
- NADPH + FMN + H+ → NADP + FMNH2 in the cytosol. FMNH2:NADP+ oxidoreductase (EC 1.5.1.29), no gene assigned.

Limonene and pinene degradation
- H2O + NAD + Perillaldehyde → NADH + 2 H+ + Perillic acid in the cytosol. Aldehyde:NAD+ oxidoreductase (EC 1.2.1.3), no gene assigned.
- H2O + (4S,7R)-4-Isopropenyl-7-methyl-2-oxo-oxepanone → (3S)-6-Hydroxy-3-isopropenyl-heptanoate in the cytosol. 4-isopropenyl-7-methyloxepan-2-one lactonohydrolase (EC 3.1.1.83), no gene assigned.

Phenylpropanoid biosynthesis
- S-Adenosyl-L-methionine + 5-Hydroxyferuloyl-CoA ⇌ S-Adenosyl-homocysteine + H+ + Sinapoyl-CoA in the cytosol. S-adenosyl-L-methionine:caffeoyl-CoA 3-O-methyltransferase (EC 2.1.1.104), no gene assigned.

Biosynthesis of ansamycins
- ribose-5-phosphate + Aminofructose 6-phosphate → Sedoheptulose7-phosphate + Iminoerythrose 4-phosphate in the cytosol. sedoheptulose-7-phosphate:D-glyceraldehyde-3-phosphate (EC 2.2.1.1), no gene assigned.

Naphthalene degradation
- NADH + H+ + 1-Naphthaldehyde → NAD + 1-Naphthalenemethanol in the cytosol. alcohol:NAD+ oxidoreductase (EC 1.1.1.1), no gene assigned.
- NADH + H+ + 2-Naphthaldehyde → NAD + (2-Naphthyl)methanol in the cytosol. alcohol:NAD+ oxidoreductase (EC 1.1.1.1), no gene assigned.

Arachidonic acid metabolism
- 2 GSH + 5(S)-HPETE → H2O + Oxidized glutathione + 5-HETE in the cytosol. Glutathione: 5-HPETE oxidoreductase (EC 1.11.1.9), no gene assigned.
- 2 GSH + 15(S)-HPETE → H2O + Oxidized glutathione + 15(S)-HETE in the cytosol. Glutathione: 15-HPETE oxidoreductase (EC 1.11.1.9), no gene assigned.

adenosylcobalamin biosynthesis II (aerobic)
- S-Adenosyl-homocysteine + H+ + Precorrin 2 → S-Adenosyl-L-methionine + Precorrin 1 in the cytosol. S-adenosyl-L-methionine:precorrin-1 C-methyltransferase (EC 2.1.1.107), no gene assigned.
- S-Adenosyl-homocysteine + H+ + Precorrin 1 → S-Adenosyl-L-methionine + UroporphyrinogenIII in the cytosol. S-adenosyl-L-methionine:uroporphyrinogen-III C-methyltransferase (EC 2.1.1.107), no gene assigned.

oxalate degradation II
- Oxalate + Formyl-CoA ⇌ Formate + Oxalyl-CoA in the cytosol. formyl-CoA:oxalate CoA-transferase (EC 2.8.3.16), no gene assigned.

tetrahydropteridine recycling
- NAD + Tetrahydropteridine → NADH + H+ + Dihydropteridine in the cytosol. 5,6,7,8-tetrahydropteridine:NADH+ oxidoreductase (EC 1.5.1.34), no gene assigned.
- NADP + Tetrahydropteridine → NADPH + H+ + Dihydropteridine in the cytosol. 5,6,7,8-tetrahydropteridine:NADPH+ oxidoreductase (EC 1.5.1.34), no gene assigned.

long-chain fatty acid activation
- ATP + CoA + H+ + Myristic acid → PPi + AMP + Myristoyl-CoA in the cytosol. fatty-acid--CoA ligase (tetradecanoate) (EC 6.2.1.3), no gene assigned.

N-Glycan biosynthesis
- GDP-mannose + Dolichyl phosphate ⇌ GDP + Dolichyl phosphate D-mannose in the cytosol. GDPmannose:dolichyl-phosphate O-beta-D-mannosyltransferase (EC 2.4.1.83), no gene assigned.

S-adenosyl-L-methionine cycle I
- S-Ribosylhomocysteine → Homocysteine + 4-5-dihydroxy-2-3-pentanedione in the cytosol. S-(5-deoxy-D-ribos-5-yl)-L-homocysteine homocysteine-lyase (EC 4.4.1.21), no gene assigned.

Penicillin and cephalosporin biosynthesis
- H2O + Penam → Carboxylic acid + H+ + 6-Aminopenicillanate in the cytosol. Penicillin amidohydrolase (EC 3.5.1.11), no gene assigned.
- H2O + Penam → H+ + Penicilloic acid in the cytosol. Penicillin hydrolase (EC 3.5.2.6), no gene assigned.

UREA CYCLE
- 2 ATP + NH3 + H2CO3 → 2 ADP + Phosphate + H+ + Carbamoylphosphate in the cytosol. rxn07456 (EC 6.3.5.5), no gene assigned.

vancomycin resistance I
- H2O + Ala-Ala ⇌ 2 D-Alanine in the cytosol. D-Ala-D-Ala dipeptidase (EC 3.4.13.22, 3.4.17.14), no gene assigned.

Biosynthesis of unsaturated fatty acids
- NADPH + H+ + 3-Oxostearoyl-CoA → NADP + 3-Hydroxystearoyl-CoA in the cytosol. rxn07573 (EC 1.1.1.-), no gene assigned.

enterobacterial common antigen biosynthesis
- UDP-N-acetylglucosamine + Undecaprenylphosphate ⇌ UMP + Undecaprenyl diphospho N-acetyl-glucosamine in the cytosol. UDP-N-acetylglucosamine:undecaprenylphosphate N-acetylglucosamine -1-phosphate transferase (EC 2.7.8.33), no gene assigned.

superpathway of fatty acid biosynthesis II (plant)
- NADH + H+ + (2E)-Hexadecenoyl-[acp] → NAD + Palmitoyl-ACP in the cytosol. enoyl-[acyl-carrier-protein] reductase (NADH) (n-C16:0) (EC 1.3.1.9), no gene assigned.

spermine and spermidine degradation I
- Acetyl-CoA + Spermidine → CoA + H+ + N1-Acetylspermidine in the cytosol. Spermidine acetyltransferase (EC 2.3.1.57), no gene assigned.

superpathway of phospholipid biosynthesis I (bacteria)
- Glycerol-3-phosphate + strcoa → CoA + 1-octadecanoyl-sn-glycerol 3-phosphate in the cytosol. stearoyl-glycerol-3-phosphate O-acyltransferase (EC 2.3.1.15), no gene assigned.

Flavone and flavonol biosynthesis
- H2O + Luteolin 7-O-[beta-D-glucuronosyl-(1->2)-beta-D-glucuronide]-4'-O-beta-D- glucuronide → Glucuronate + Luteolin 7-O-beta-D-diglucuronide in the cytosol. beta-D-glucuronoside glucuronosohydrolase (EC 3.2.1.31), no gene assigned.

Retinol metabolism
- Retinol + Lecithin ⇌ 3-Lysolecithin + Retinyl ester in the cytosol. phosphatidylcholine:retinol O-acyltransferase (EC 2.3.1.135), no gene assigned.
- 11-cis-Retinol + Palmitoylphosphatidylcholine ⇌ 11-cis-Retinyl palmitate + 3-Lysolecithin in the cytosol. phosphatidylcholine:retinol O-acyltransferase (EC 2.3.1.135), no gene assigned.

Phosphonate and phosphinate metabolism
- Acetyl-CoA + Demethylphosphinothricin ⇌ CoA + N-Adpt in the cytosol. acetyl-CoA:demethylphosphinothricin N-acetyltransferase (EC 2.3.1.-, 2.3.1.183), no gene assigned.

sulfide oxidation III (persulfide dioxygenase)
- H2O + O2 + S-Sulfanylglutathione → GSH + Sulfite in the cytosol. S-sulfanylglutathione:oxygen oxidoreductase (EC 1.13.11.18), no gene assigned.

ketogluconate metabolism
- NADP + L-Sorbosonate ⇌ NADPH + H+ + 2,5-diketo-D-gluconate in the cytosol. 2-dehydro-L-idonate:NADP+ 5-oxidoreductase (EC 1.1.1.274), no gene assigned.

ATP biosynthesis
- ADP [cytosol] + Phosphate [cytosol] + 4 H+ [extracellularC] → H2O [cytosol] + ATP [cytosol] + 3 H+ [cytosol]. ATP synthase (four protons for one ATP) (periplasm) (EC 3.6.3.14, 7.1.2.2), no gene assigned.

L-leucine degradation I
- ADP + Phosphate + Isovaleryl-CoA → ATP + CoA + Isovaleric acid in the cytosol. 4-Methyl-2-oxopentanoate:NAD+ oxidoreductase (EC 1.2.1.25), no gene assigned.